L-glutamate biosynthesis via GLT pathway in Penicillium roqueforti FM164

Class: Amino-acid biosynthesis. Proteins placed by automatic annotation (unreviewed entries).

Sub-pathway: L-glutamate from 2-oxoglutarate and L-glutamine (NAD(+) route)
Step 1 of 1: glutamate synthase (NADH) (EC 1.4.1.14). Genes: PROQFM164_S04g000448 (W6R157)
  2 L-glutamate + NAD(+) = L-glutamine + 2-oxoglutarate + NADH + H(+) [RHEA:13753]
